Lipoprotein biosynthesis (signal peptide cleavage) in Neoaquamicrobium microcysteis

Class: Protein modification. Proteins placed by automatic annotation (unreviewed entries).

Other members. Genes: lspA (FY036_21770, A0A5D4GP19), lspA (FY036_22555, A0A5D4GPA9), lspA (FY036_07730, A0A5D4GX65)
